# Cagra.4909s0050 targets

Organism: Capsella grandiflora
Source: PlantRegMap
Method: promoter scan with the factor's binding motif, no further support

Genes with the motif in their promoter (455):
Cagra.20534s0001, Cagra.2848s0068, Cagra.4456s0015, Cagra.1671s0151, Cagra.4395s0035, Cagra.2961s0014, Cagra.0605s0079, Cagra.4734s0004, Cagra.2374s0047, Cagra.0897s0063, Cagra.10304s0007, Cagra.0566s0016, Cagra.1085s0081, Cagra.13025s0002, Cagra.0228s0044, Cagra.9217s0032, Cagra.2673s0001, Cagra.12114s0001, Cagra.0925s0002, Cagra.1582s0014, Cagra.0255s0024, Cagra.26484s0001, Cagra.4808s0001, Cagra.0568s0095, Cagra.2830s0001,
Cagra.3823s0019, Cagra.8284s0003, Cagra.4845s0006, Cagra.2374s0020, Cagra.0846s0005, Cagra.5118s0027, Cagra.13847s0002, Cagra.1961s0017, Cagra.0402s0022, Cagra.4326s0003, Cagra.1822s0022, Cagra.0549s0003, Cagra.2848s0067, Cagra.0301s0075, Cagra.5346s0002, Cagra.8996s0011, Cagra.4395s0129, Cagra.5325s0001, Cagra.1317s0057, Cagra.1136s0016, Cagra.4395s0030, Cagra.3696s0012, Cagra.1189s0041, Cagra.1850s0023, Cagra.1183s0003,
Cagra.0932s0006, Cagra.13768s0012, Cagra.5458s0003, Cagra.10445s0010, Cagra.6254s0045, Cagra.1838s0023, Cagra.4909s0050, Cagra.7423s0001, Cagra.17816s0001, Cagra.1619s0010, Cagra.1508s0019, Cagra.4399s0017, Cagra.0686s0028, Cagra.0701s0025, Cagra.1508s0036, Cagra.2849s0016, Cagra.3553s0002, Cagra.2098s0037, Cagra.2007s0035, Cagra.0664s0006, Cagra.12328s0003, Cagra.1772s0017, Cagra.0179s0022, Cagra.5650s0005, Cagra.1822s0011,
Cagra.0612s0017, Cagra.0568s0052, Cagra.0664s0064, Cagra.0926s0055, Cagra.2858s0003, Cagra.2471s0050, Cagra.7750s0001, Cagra.2991s0001, Cagra.29993s0001, Cagra.0568s0070, Cagra.0278s0001, Cagra.0342s0058, Cagra.0664s0070, Cagra.10304s0006, Cagra.6008s0002, Cagra.0483s0030, Cagra.0701s0030, Cagra.0834s0053, Cagra.0925s0037, Cagra.1884s0011, Cagra.1226s0045, Cagra.2233s0002, Cagra.4396s0063, Cagra.1891s0003, Cagra.0551s0048,
Cagra.0154s0021, Cagra.0932s0009, Cagra.0239s0040, Cagra.0495s0038, Cagra.0878s0004, Cagra.2117s0030, Cagra.2315s0003, Cagra.2230s0007, Cagra.5575s0007, Cagra.6133s0011, Cagra.10445s0012, Cagra.20753s0001, Cagra.10809s0001, Cagra.3132s0012, Cagra.0666s0025, Cagra.6845s0026, Cagra.6943s0008, Cagra.4395s0153, Cagra.0003s0018, Cagra.4082s0007, Cagra.4290s0015, Cagra.2097s0009, Cagra.0993s0042, Cagra.3954s0028, Cagra.2848s0069,
Cagra.3050s0003, Cagra.2623s0001, Cagra.1917s0011, Cagra.5458s0001, Cagra.1317s0085, Cagra.5120s0008, Cagra.0914s0001, Cagra.1850s0024, Cagra.0534s0035, Cagra.2991s0020, Cagra.0202s0041, Cagra.8153s0001, Cagra.6612s0002, Cagra.0410s0004, Cagra.5588s0017, Cagra.14988s0001, Cagra.2238s0083, Cagra.0062s0028, Cagra.2383s0009, Cagra.1696s0042, Cagra.4936s0002, Cagra.4331s0005, Cagra.1626s0015, Cagra.8839s0001, Cagra.2381s0002,
Cagra.0946s0024, Cagra.22929s0002, Cagra.9217s0020, Cagra.1232s0006, Cagra.1383s0056, Cagra.0824s0121, Cagra.6594s0003, Cagra.1655s0046, Cagra.1508s0086, Cagra.2564s0024, Cagra.1390s0002, Cagra.1561s0066, Cagra.0050s0088, Cagra.6925s0001, Cagra.1986s0006, Cagra.0114s0023, Cagra.5224s0001, Cagra.0159s0001, Cagra.0897s0018, Cagra.4909s0022, Cagra.1777s0034, Cagra.4247s0012, Cagra.2897s0023, Cagra.0218s0002, Cagra.0690s0018,
Cagra.2641s0013, Cagra.2238s0035, Cagra.0160s0007, Cagra.2654s0006, Cagra.4415s0001, Cagra.7937s0002, Cagra.1194s0018, Cagra.3217s0004, Cagra.1562s0031, Cagra.0255s0016, Cagra.5647s0021, Cagra.0824s0002, Cagra.0090s0010, Cagra.1968s0066, Cagra.0824s0129, Cagra.0120s0002, Cagra.2494s0012, Cagra.1587s0001, Cagra.0578s0058, Cagra.0003s0015, Cagra.6357s0003, Cagra.2238s0054, Cagra.2625s0005, Cagra.0926s0065, Cagra.4714s0002,
Cagra.0410s0014, Cagra.28934s0001, Cagra.2925s0045, Cagra.0005s0007, Cagra.3271s0008, Cagra.4395s0077, Cagra.0133s0018, Cagra.2350s0089, Cagra.0094s0019, Cagra.8658s0002, Cagra.10347s0001, Cagra.0964s0005, Cagra.0569s0001, Cagra.0114s0067, Cagra.1561s0004, Cagra.1619s0002, Cagra.1742s0021, Cagra.29644s0001, Cagra.6845s0054, Cagra.1195s0020, Cagra.0342s0030, Cagra.0998s0011, Cagra.1626s0036, Cagra.24647s0001, Cagra.2453s0003,
Cagra.10304s0021, Cagra.4395s0037, Cagra.1619s0001, Cagra.0133s0006, Cagra.4395s0157, Cagra.4111s0003, Cagra.1671s0229, Cagra.6372s0004, Cagra.3371s0001, Cagra.1225s0021, Cagra.25895s0002, Cagra.1891s0017, Cagra.0716s0019, Cagra.13768s0010, Cagra.8372s0014, Cagra.10304s0022, Cagra.4395s0038, Cagra.1226s0062, Cagra.6420s0004, Cagra.0666s0026, Cagra.0434s0050, Cagra.0914s0003, Cagra.1062s0061, Cagra.2240s0015, Cagra.0352s0021,
Cagra.5597s0001, Cagra.1655s0047, Cagra.0769s0023, Cagra.0342s0056, Cagra.0891s0080, Cagra.11277s0001, Cagra.0993s0109, Cagra.1157s0029, Cagra.1533s0003, Cagra.0844s0003, Cagra.2428s0002, Cagra.0650s0002, Cagra.10427s0022, Cagra.4137s0006, Cagra.4093s0029, Cagra.1562s0030, Cagra.5959s0003, Cagra.7786s0007, Cagra.1968s0129, Cagra.1671s0265, Cagra.1226s0059, Cagra.0946s0001, Cagra.3359s0008, Cagra.0993s0054, Cagra.11075s0001,
Cagra.12458s0001, Cagra.2494s0011, Cagra.5249s0027, Cagra.3501s0014, Cagra.0084s0076, Cagra.1637s0002, Cagra.5647s0049, Cagra.1443s0018, Cagra.14421s0001, Cagra.0824s0001, Cagra.0993s0037, Cagra.1398s0040, Cagra.0853s0001, Cagra.0053s0026, Cagra.7055s0012, Cagra.0434s0014, Cagra.1013s0028, Cagra.0946s0007, Cagra.1508s0018, Cagra.4395s0196, Cagra.16778s0002, Cagra.1671s0069, Cagra.4395s0029, Cagra.1504s0055, Cagra.2117s0001,
Cagra.4395s0135, Cagra.2129s0014, Cagra.2161s0001, Cagra.1209s0005, Cagra.0551s0053, Cagra.3807s0047, Cagra.0094s0008, Cagra.20715s0001, Cagra.1517s0002, Cagra.10427s0016, Cagra.17308s0005, Cagra.1917s0017, Cagra.0483s0072, Cagra.1364s0008, Cagra.0917s0052, Cagra.4734s0005, Cagra.0007s0017, Cagra.2350s0037, Cagra.0084s0042, Cagra.3373s0021, Cagra.0690s0014, Cagra.12804s0001, Cagra.3348s0006, Cagra.0891s0018, Cagra.2897s0024,
Cagra.1211s0014, Cagra.3823s0022, Cagra.0578s0046, Cagra.1822s0041, Cagra.3366s0013, Cagra.0301s0102, Cagra.5647s0060, Cagra.4694s0004, Cagra.16117s0002, Cagra.1036s0023, Cagra.3527s0013, Cagra.2925s0015, Cagra.0301s0078, Cagra.0964s0006, Cagra.0495s0030, Cagra.1671s0003, Cagra.0605s0080, Cagra.1383s0020, Cagra.1968s0115, Cagra.2248s0026, Cagra.3883s0001, Cagra.2179s0013, Cagra.1131s0003, Cagra.6943s0023, Cagra.0096s0041,
Cagra.1268s0018, Cagra.18565s0001, Cagra.0154s0005, Cagra.4290s0008, Cagra.2007s0008, Cagra.0906s0009, Cagra.2021s0006, Cagra.12401s0001, Cagra.0316s0066, Cagra.2117s0026, Cagra.14002s0008, Cagra.1838s0018, Cagra.15831s0001, Cagra.1150s0003, Cagra.1390s0035, Cagra.7094s0015, Cagra.0664s0059, Cagra.5476s0004, Cagra.1004s0008, Cagra.2692s0031, Cagra.3954s0024, Cagra.1671s0051, Cagra.4395s0220, Cagra.1561s0030, Cagra.27187s0001,
Cagra.1961s0045, Cagra.0069s0006, Cagra.0448s0047, Cagra.4069s0002, Cagra.12609s0004, Cagra.2230s0003, Cagra.2625s0023, Cagra.2240s0027, Cagra.5518s0001, Cagra.1659s0006, Cagra.3823s0020, Cagra.0026s0017, Cagra.1696s0050, Cagra.0876s0021, Cagra.2849s0017, Cagra.21612s0001, Cagra.3706s0013, Cagra.4399s0018, Cagra.7993s0011, Cagra.5059s0001, Cagra.1508s0041, Cagra.4961s0008, Cagra.28253s0001, Cagra.19634s0001, Cagra.3534s0001,
Cagra.1777s0035, Cagra.10445s0011, Cagra.1968s0130, Cagra.0917s0004, Cagra.1131s0002, Cagra.2495s0001, Cagra.0104s0019, Cagra.24836s0001, Cagra.6942s0033, Cagra.1961s0006, Cagra.1671s0213, Cagra.2350s0076, Cagra.0568s0051, Cagra.0049s0001, Cagra.27189s0001, Cagra.1670s0007, Cagra.13780s0001, Cagra.5770s0008, Cagra.13596s0005, Cagra.0430s0021, Cagra.1424s0001, Cagra.1365s0126, Cagra.1062s0013, Cagra.3132s0027, Cagra.7712s0001,
Cagra.0218s0008, Cagra.28542s0001, Cagra.0026s0003, Cagra.2310s0005, Cagra.1626s0016, Cagra.30288s0001, Cagra.0084s0075, Cagra.1261s0019, Cagra.1655s0065, Cagra.4395s0211, Cagra.1226s0060, Cagra.3514s0019, Cagra.0618s0001, Cagra.3631s0013, Cagra.2991s0009, Cagra.0380s0030, Cagra.3899s0001, Cagra.0434s0051, Cagra.5070s0010, Cagra.0664s0078, Cagra.1655s0037, Cagra.0542s0031, Cagra.0503s0004, Cagra.2350s0038, Cagra.0568s0069,
Cagra.0914s0017, Cagra.3267s0001, Cagra.0430s0018, Cagra.1696s0043, Cagra.4553s0022
